A KEGG organism pathway
Organism: Pseudonocardia dioxanivorans (Prokaryotes > Bacteria > Actinomycetota > Pseudonocardia)
Projected from a reference pathway through KEGG orthologs, so not all of it need apply to this organism.

Reaction sequence 1 (genes listed for only part of it):
(1) Catechol => 2-Hydroxymuconate semialdehyde. Catechol + Oxygen <=> 2-Hydroxymuconate semialdehyde (R00816, EC 1.13.11.2). Catalysed by catechol 2,3-dioxygenase: Psed_2528, Psed_2527.
(2) 2-Hydroxymuconate semialdehyde => 2-Hydroxymuconate. 2-Hydroxymuconate semialdehyde + NAD+ + H2O <=> 2-Hydroxymuconate + NADH + H+ (R02762, EC 1.2.1.85). Catalysed by aminomuconate-semialdehyde/2-hydroxymuconate-6-semialdehyde dehydrogenase: Psed_2510.
(3) 2-Hydroxymuconate <=> gamma-Oxalocrotonate (R03966, EC 5.3.2.6). Catalysed by 4-oxalocrotonate tautomerase: Psed_4291, Psed_2522.
(4) gamma-Oxalocrotonate => 2-Hydroxy-2,4-pentadienoate. gamma-Oxalocrotonate <=> 2-Hydroxy-2,4-pentadienoate + CO2 (R02602, EC 4.1.1.77). Catalysed by 2-oxo-3-hexenedioate decarboxylase: Psed_4292, Psed_2523.
* Alternative to steps 2-4: 2-Hydroxymuconate semialdehyde => 2-Hydroxy-2,4-pentadienoate. 2-Hydroxy-2,4-pentadienoate + Formate <=> 2-Hydroxymuconate semialdehyde + H2O (R02604, EC 3.7.1.9). Catalysed by 2-hydroxymuconate-semialdehyde hydrolase: Psed_6034.
(5) 2-Hydroxy-2,4-pentadienoate => 4-Hydroxy-2-oxopentanoate. 2-Hydroxy-2,4-pentadienoate + H2O <=> 4-Hydroxy-2-oxopentanoate (R02601, EC 4.2.1.80). Catalysed by 2-keto-4-pentenoate hydratase: Psed_4293, Psed_2524, Psed_4285.
(6) 4-Hydroxy-2-oxopentanoate => Pyruvate + Acetaldehyde. Acetaldehyde + Pyruvate <=> 4-Hydroxy-2-oxopentanoate (R00750, EC 4.1.3.39). Catalysed by 4-hydroxy 2-oxovalerate aldolase: Psed_4179.
(7) Acetaldehyde <=> Acetyl-CoA. Acetaldehyde + CoA + NAD+ <=> Acetyl-CoA + NADH + H+ (R00228, EC 1.2.1.10). Catalysed by acetaldehyde dehydrogenase: Psed_4178.
(8) New starting compound: 4-Methylcatechol => 2-Hydroxy-5-methyl-cis,cis-muconic semialdehyde. 4-Methylcatechol + Oxygen <=> 2-Hydroxy-5-methyl-cis,cis-muconic semialdehyde (R05295, EC 1.13.11.2). Catalysed by catechol 2,3-dioxygenase: Psed_2528, Psed_2527.
(9) 2-Hydroxy-5-methyl-cis,cis-muconic semialdehyde => 2-Hydroxy-5-methyl-cis,cis-muconate. 2-Hydroxy-5-methyl-cis,cis-muconic semialdehyde + NAD+ + H2O <=> 2-Hydroxy-5-methyl-cis,cis-muconate + NADH + H+ (R05353, EC 1.2.1.85). Catalysed by aminomuconate-semialdehyde/2-hydroxymuconate-6-semialdehyde dehydrogenase: Psed_2510.
(10) 2-Hydroxy-5-methyl-cis,cis-muconate <=> 2-Oxo-5-methyl-cis-muconate (R05389, EC 5.3.2.6). Catalysed by 4-oxalocrotonate tautomerase: Psed_4291, Psed_2522.
(11) 2-Oxo-5-methyl-cis-muconate => 2-Hydroxy-cis-hex-2,4-dienoate. 2-Oxo-5-methyl-cis-muconate <=> 2-Hydroxy-cis-hex-2,4-dienoate + CO2 (R05374, EC 4.1.1.77). Catalysed by 2-oxo-3-hexenedioate decarboxylase: Psed_4292, Psed_2523.
* Alternative to steps 9-11: 2-Hydroxy-5-methyl-cis,cis-muconic semialdehyde => 2-Hydroxy-cis-hex-2,4-dienoate. 2-Hydroxy-5-methyl-cis,cis-muconic semialdehyde + H2O <=> Formate + 2-Hydroxy-cis-hex-2,4-dienoate (R05865, EC 3.7.1.9). Catalysed by 2-hydroxymuconate-semialdehyde hydrolase: Psed_6034.
(12) 2-Hydroxy-cis-hex-2,4-dienoate => 4-Hydroxy-2-oxohexanoic acid. Reaction R05864. No gene is listed for this step.
(13) 4-Hydroxy-2-oxohexanoic acid => Pyruvate + Propanal. Reaction R05298. No gene is listed for this step.
(14) Propanal <=> Propanoyl-CoA. Reaction R09097. No gene is listed for this step.

Further reactions:
* p-Cumate => cis-2,3-Dihydroxy-2,3-dihydro-p-cumate. p-Cumate + Oxygen + NADH + H+ <=> cis-2,3-Dihydroxy-2,3-dihydro-p-cumate + NAD+ (R05247, EC 1.14.12.25). Catalysed by p-cumate 2,3-dioxygenase subunit alpha: Psed_4287; p-cumate 2,3-dioxygenase subunit beta: Psed_4289.
* 2,3-Dihydroxytoluene => 2-Hydroxy-6-keto-2,4-heptadienoate. 2,3-Dihydroxytoluene + Oxygen <=> 2-Hydroxy-6-keto-2,4-heptadienoate (R04089, EC 1.13.11.2). Catalysed by catechol 2,3-dioxygenase: Psed_2528, Psed_2527.

The pathway described above: Xylene degradation - Pseudonocardia dioxanivorans
KEGG pathway pdx00622
Class: Metabolism > Xenobiotics biodegradation and metabolism

Modules complete in this genome:
* Catechol meta-cleavage, catechol => acetyl-CoA / 4-methylcatechol => propanoyl-CoA (M00569)
